Regulon: gene17738-v1.0-hybrid targets
Species: Fragaria vesca
Database: PlantRegMap
Method: promoter scan with the factor's binding motif, no further support

Genes with the motif in their promoter (123):
gene28591-v1.0-hybrid, gene20055-v1.0-hybrid, gene31646-v1.0-hybrid, gene26537-v1.0-hybrid, gene21024-v1.0-hybrid, gene01225-v1.0-hybrid, gene16111-v1.0-hybrid, gene05794-v1.0-hybrid, gene06751-v1.0-hybrid, gene23698-v1.0-hybrid, gene12224-v1.0-hybrid, gene14519-v1.0-hybrid, gene25319-v1.0-hybrid, gene04988-v1.0-hybrid, gene04163-v1.0-hybrid, gene03695-v1.0-hybrid, gene00900-v1.0-hybrid, gene26686-v1.0-hybrid, gene31469-v1.0-hybrid, gene24056-v1.0-hybrid, gene00746-v1.0-hybrid, gene09825-v1.0-hybrid, gene02609-v1.0-hybrid, gene21025-v1.0-hybrid, gene24261-v1.0-hybrid,
gene30146-v1.0-hybrid, gene09055-v1.0-hybrid, gene27845-v1.0-hybrid, gene30339-v1.0-hybrid, gene10936-v1.0-hybrid, gene25195-v1.0-hybrid, gene05383-v1.0-hybrid, gene06727-v1.0-hybrid, gene06335-v1.0-hybrid, gene12334-v1.0-hybrid, gene25159-v1.0-hybrid, gene09883-v1.0-hybrid, gene04260-v1.0-hybrid, gene14980-v1.0-hybrid, gene10844-v1.0-hybrid, gene17452-v1.0-hybrid, gene08924-v1.0-hybrid, gene00712-v1.0-hybrid, gene01778-v1.0-hybrid, gene27253-v1.0-hybrid, gene15250-v1.0-hybrid, gene22260-v1.0-hybrid, gene28654-v1.0-hybrid, gene00711-v1.0-hybrid, gene16397-v1.0-hybrid,
gene26021-v1.0-hybrid, gene14794-v1.0-hybrid, gene27968-v1.0-hybrid, gene32230-v1.0-hybrid, gene05237-v1.0-hybrid, gene33920-v1.0-hybrid, gene07643-v1.0-hybrid, gene05072-v1.0-hybrid, gene17082-v1.0-hybrid, gene26317-v1.0-hybrid, gene21023-v1.0-hybrid, gene29519-v1.0-hybrid, gene27955-v1.0-hybrid, gene09993-v1.0-hybrid, gene29518-v1.0-hybrid, gene01418-v1.0-hybrid, gene14363-v1.0-hybrid, gene34608-v1.0-hybrid, gene21026-v1.0-hybrid, gene12721-v1.0-hybrid, gene18737-v1.0-hybrid, gene03487-v1.0-hybrid, gene29566-v1.0-hybrid, gene21263-v1.0-hybrid, gene24262-v1.0-hybrid,
gene30091-v1.0-hybrid, gene16635-v1.0-hybrid, gene02376-v1.0-hybrid, gene23009-v1.0-hybrid, gene09854-v1.0-hybrid, gene21442-v1.0-hybrid, gene14669-v1.0-hybrid, gene00706-v1.0-hybrid, gene29762-v1.0-hybrid, gene29156-v1.0-hybrid, gene34390-v1.0-hybrid, gene22997-v1.0-hybrid, gene19296-v1.0-hybrid, gene29974-v1.0-hybrid, gene06437-v1.0-hybrid, gene01417-v1.0-hybrid, gene21458-v1.0-hybrid, gene00563-v1.0-hybrid, gene16269-v1.0-hybrid, gene28073-v1.0-hybrid, gene14535-v1.0-hybrid, gene16780-v1.0-hybrid, gene27655-v1.0-hybrid, gene29565-v1.0-hybrid, gene09148-v1.0-hybrid,
gene02480-v1.0-hybrid, gene01260-v1.0-hybrid, gene00871-v1.0-hybrid, gene18505-v1.0-hybrid, gene23918-v1.0-hybrid, gene00618-v1.0-hybrid, gene07666-v1.0-hybrid, gene26241-v1.0-hybrid, gene10300-v1.0-hybrid, gene05235-v1.0-hybrid, gene26250-v1.0-hybrid, gene22185-v1.0-hybrid, gene30898-v1.0-hybrid, gene06736-v1.0-hybrid, gene18301-v1.0-hybrid, gene14165-v1.0-hybrid, gene17810-v1.0-hybrid, gene14668-v1.0-hybrid, gene17260-v1.0-hybrid, gene22259-v1.0-hybrid, gene08479-v1.0-hybrid, gene14989-v1.0-hybrid, gene24833-v1.0-hybrid
